# Nucleotide excision repair - Microbacterium binotii
KEGG pathway mbin03420
Organism: Microbacterium binotii (Prokaryotes > Bacteria > Actinomycetota > Microbacterium)
The steps and any description are KEGG's general ones. This genome's genes are matched to them by orthology.
Only part of this genome's gene assignments is listed here.
Class: Genetic Information Processing > Replication and repair

Nucleotide excision repair (NER) is a mechanism to recognize and repair bulky DNA damage caused by compounds, environmental carcinogens, and exposure to UV-light. In humans hereditary defects in the NER pathway are linked to at least three diseases: xeroderma pigmentosum (XP), Cockayne syndrome (CS), and trichothiodystrophy (TTD). The repair of damaged DNA involves at least 30 polypeptides within two different sub-pathways of NER known as transcription-coupled repair (TCR-NER) and global genome repair (GGR-NER). TCR refers to the expedited repair of lesions located in the actively transcribed strand of genes by RNA polymerase II (RNAP II). In GGR-NER the first step of damage recognition involves XPC-hHR23B complex together with XPE complex (in prokaryotes, uvrAB complex). The following steps of GGR-NER and TCR-NER are similar.

## Genes
ligA (LXM64_07745): NAD-dependent DNA ligase LigA [K01972; EC 6.5.1.2]
polA (LXM64_08470): DNA polymerase I [K02335; EC 2.7.7.7]
LXM64_06555: ATP-dependent helicase [K03657; EC 5.6.2.4]
LXM64_06570: ATP-dependent helicase [K03657; EC 5.6.2.4]
LXM64_12655: UvrD-helicase domain-containing protein [K03657; EC 5.6.2.4]
uvrA (LXM64_08085): excinuclease ABC subunit A [K03701]
uvrB (LXM64_08070): excinuclease ABC subunit B [K03702]
uvrC (LXM64_08090): excinuclease ABC subunit C [K03703]
mfd (LXM64_05805): transcription-repair coupling factor [K03723; EC 5.6.2.4]
LXM64_05060: DEAD/DEAH box helicase [K10843; EC 5.6.2.4]
